A KEGG organism pathway
Organism: Streptomyces griseoincarnatus (Prokaryotes > Bacteria > Actinomycetota > Streptomyces)
Derived from the reference map by orthology, which does not show that the pathway is active here.

Reactions:
  1-Acyl-sn-glycerol 3-phosphate => Phosphatidate. Phosphatidate + CoA <=> 1-Acyl-sn-glycerol 3-phosphate + Acyl-CoA (R02241, EC 2.3.1.51). Catalysed by 1-acyl-sn-glycerol-3-phosphate acyltransferase: UBV09_04440, UBV09_06080, UBV09_07035, UBV09_08935.
  1,2-Diacyl-sn-glycerol => Triacylglycerol. Triacylglycerol + CoA <=> 1,2-Diacyl-sn-glycerol + Acyl-CoA (R02251, EC 2.3.1.20). Catalysed by wax synthase / diacylglycerol O-acyltransferase: UBV09_30750; diacylglycerol O-acyltransferase / trehalose O-mycolyltransferase / mycolyltransferase Ag85: UBV09_29110.
  sn-Glycerol 3-phosphate => Glycerol. sn-Glycerol 3-phosphate + H2O <=> Glycerol + Orthophosphate (R00841, EC 3.1.3.21). Catalysed by glycerol-1-phosphatase: UBV09_07185.
  Glycerol => sn-Glycerol 3-phosphate. ATP + Glycerol <=> ADP + sn-Glycerol 3-phosphate (R00847, EC 2.7.1.30). Catalysed by glycerol kinase: glpK (UBV09_05225), glpK (UBV09_06555), glpK (UBV09_08255).
  1,2-Diacyl-sn-glycerol => Phosphatidate. ATP + 1,2-Diacyl-sn-glycerol <=> ADP + Phosphatidate (R02240, EC 2.7.1.107). Catalysed by diacylglycerol kinase (ATP): UBV09_06410.
  Digalactosyl-diacylglycerol => 1,2-Diacyl-3-beta-D-galactosyl-sn-glycerol. Digalactosyl-diacylglycerol + H2O <=> 1,2-Diacyl-3-beta-D-galactosyl-sn-glycerol + D-Galactose (R04470, EC 3.2.1.22). Catalysed by alpha-galactosidase: UBV09_27965, UBV09_31970.
  Glycerone => Glycerone phosphate. Phosphoenolpyruvate + Glycerone <=> Pyruvate + Glycerone phosphate (R01012, EC 2.7.1.121). Catalysed by phosphoenolpyruvate---glycerone phosphotransferase subunit DhaK: dhaK (UBV09_03270); phosphoenolpyruvate---glycerone phosphotransferase subunit DhaL: dhaL (UBV09_03275); phosphoenolpyruvate---glycerone phosphotransferase subunit DhaM: UBV09_03280.
  D-Glyceraldehyde <=> D-Glycerate. D-Glyceraldehyde + NAD+ + H2O <=> D-Glycerate + NADH + H+ (R01752, EC 1.2.1.3). Catalysed by aldehyde dehydrogenase (NAD+): UBV09_06810, UBV09_18540, UBV09_21270.
  D-Glycerate => 2-Phospho-D-glycerate. D-Glycerate + ATP <=> 2-Phospho-D-glycerate + ADP (R08572, EC 2.7.1.165). Catalysed by glycerate 2-kinase: UBV09_28320.
  Glycerol <=> D-Glyceraldehyde. Glycerol + NADP+ <=> D-Glyceraldehyde + NADPH + H+ (R01041, EC 1.1.1.2). Catalysed by alcohol dehydrogenase (NADP+): UBV09_21385, UBV09_30575.

The pathway described above: Glycerolipid metabolism - Streptomyces griseoincarnatus
KEGG pathway sgro00561
Class: Metabolism > Lipid metabolism
